Malonyl-CoA biosynthesis in Candidatus Tachikawaea gelatinosa

Class: Lipid metabolism. Proteins placed by automatic annotation (unreviewed entries).

Sub-pathway: malonyl-CoA from acetyl-CoA
Step 1 of 1: biotin carboxylase (EC 6.3.4.14). Genes: accC (TGUWTKB_4680, A0A090AM13)
  N(6)-biotinyl-L-lysyl-[protein] + hydrogencarbonate + ATP = N(6)-carboxybiotinyl-L-lysyl-[protein] + ADP + phosphate + H(+) [RHEA:13501]
Step 1 of 1: acetyl-CoA carboxytransferase (EC 2.1.3.15). Genes: accA (TGUWTKB_1530, A0A090AQ14), accD (TGUWTKB_2060, A0A090ARM5)
  N(6)-carboxybiotinyl-L-lysyl-[protein] + acetyl-CoA = N(6)-biotinyl-L-lysyl-[protein] + malonyl-CoA [RHEA:54728]
